Quorum sensing - Marinobacter nanhaiticus
KEGG pathway mnk02024
Organism: Marinobacter nanhaiticus (Prokaryotes > Bacteria > other Gammaproteobacteria > Marinobacter)
Genes are placed on KEGG's reference pathway by orthology. The organism may not use every step.
Only part of this genome's gene assignments is listed here.
Class: Cellular Processes > Cellular community - prokaryotes

## Genes
  ribA_1 (RE428_27380): GTP cyclohydrolase II [K01497; EC 3.5.4.25]
  ribA_2 (RE428_36810): GTP cyclohydrolase II [K01497; EC 3.5.4.25]
  panP (RE428_45250): glutamate decarboxylase [K01580; EC 4.1.1.15]
  trpE (RE428_44500): anthranilate synthase component I [K01657; EC 4.1.3.27]
  RE428_02390: branched-chain amino acid ABC transporter permease [K01998]
  RE428_38790: branched-chain amino acid ABC transporter permease [K01998]
  RE428_04190: ABC transporter substrate-binding protein [K01999]
  RE428_13110: ABC transporter substrate-binding protein [K01999]
  RE428_40060: branched-chain amino acid ABC transporter substrate-binding protein [K01999]
  secA (RE428_36870): preprotein translocase subunit SecA [K03070; EC 7.4.2.8]
  secB (RE428_39500): preprotein translocase subunit SecB [K03071]
  secE (RE428_08570): preprotein translocase subunit SecE [K03073]
  secG (RE428_40230): preprotein translocase subunit SecG [K03075]
  secY (RE428_08900): preprotein translocase subunit SecY [K03076]
  ffh (RE428_35250): signal recognition particle subunit SRP54 [K03106; EC 3.6.5.4]
  yajC (RE428_21830): preprotein translocase subunit YajC [K03210]
  yidC (RE428_48550): YidC/Oxa1 family membrane protein insertase [K03217]
  hfq (RE428_16920): host factor-I protein [K03666]
  RE428_04760: response regulator [K07666]
  zur (RE428_47380): Fur family transcriptional regulator, zinc uptake regulator [K09823]
  oppF (RE428_03920): oligopeptide transport system ATP-binding protein [K10823]
  ribD (RE428_09770): diaminohydroxyphosphoribosylaminopyrimidine deaminase / 5-amino-6-(5-phosphoribosylamino)uracil reductase [K11752; EC 3.5.4.26, 1.1.1.193]
  oppB (RE428_03890): oligopeptide transport system permease protein [K15581]
  oppC (RE428_03900): oligopeptide transport system permease protein [K15582]
  oprM (RE428_00570): outer membrane protein, multidrug efflux system [K18139]
